Coenzyme A biosynthesis in Haloplanus aerogenes

Class: Cofactor biosynthesis. Proteins placed by automatic annotation (unreviewed entries).

Sub-pathway: CoA from (R)-pantothenate
Step 3 of 5: phosphopantothenoylcysteine decarboxylase (EC 4.1.1.36); phosphopantothenate--cysteine ligase (CTP) (EC 6.3.2.5). Genes: coaBC (DU502_09270, A0A3G8QVT2)
  N-[(R)-4-phosphopantothenoyl]-L-cysteine + H(+) = (R)-4'-phosphopantetheine + CO2 [RHEA:16793]
  (R)-4'-phosphopantothenate + L-cysteine + CTP = N-[(R)-4-phosphopantothenoyl]-L-cysteine + CMP + diphosphate + H(+) [RHEA:19397]
Step 4 of 5: pantetheine-phosphate adenylyltransferase (EC 2.7.7.3). Genes: coaD (DU502_12810, A0A3G8QXJ7), coaD (DU502_08725, A0A3M0EAP4)
  (R)-4'-phosphopantetheine + ATP + H(+) = 3'-dephospho-CoA + diphosphate [RHEA:19801]

Not placed at a step:
Member: 3-methyl-2-oxobutanoate hydroxymethyltransferase (EC 2.1.2.11). Genes: panB (DU502_07840, A0A3G8QWS1)
  (6R)-5,10-methylene-5,6,7,8-tetrahydrofolate + 3-methyl-2-oxobutanoate + H2O = 2-dehydropantoate + (6S)-5,6,7,8-tetrahydrofolate [RHEA:11824]
Member: 2-dehydropantoate 2-reductase (EC 1.1.1.169). Genes: DU502_15935 (A0A3G8QYC1)
  (R)-pantoate + NADP(+) = 2-dehydropantoate + NADPH + H(+) [RHEA:16233]
  (R)-pantoate + NAD(+) = 2-dehydropantoate + NADH + H(+) [RHEA:61292]
Member: aspartate 1-decarboxylase (EC 4.1.1.11). Genes: mfnA (DU502_04300, A0A3G8QT31)
  L-aspartate + H(+) = beta-alanine + CO2 [RHEA:19497]
Member: 4-phosphopantoate--beta-alanine ligase (EC 6.3.2.36). Genes: DU502_04755 (A0A3M0E5V4)
  (R)-4-phosphopantoate + beta-alanine + ATP = (R)-4'-phosphopantothenate + AMP + diphosphate + H(+) [RHEA:27930]
Member: pantoate kinase (EC 2.7.1.169). Genes: DU502_04750 (A0A3M0DPP4)
  (R)-pantoate + ATP = (R)-4-phosphopantoate + ADP + H(+) [RHEA:28246]
Member: GTP-dependent dephospho-CoA kinase (EC 2.7.1.237). Genes: DU502_01850 (A0A3M0DYB1)
  3'-dephospho-CoA + GTP = GDP + CoA + H(+) [RHEA:61156]
Member: 2-dehydropantoate 2-reductase (EC 1.1.1.169). Genes: DU502_07845 (A0A3M0E9S9)
  (R)-pantoate + NAD(+) = 2-dehydropantoate + NADH + H(+) [RHEA:61292]
  (R)-pantoate + NADP(+) = 2-dehydropantoate + NADPH + H(+) [RHEA:16233]
